Organism: Mycolicibacterium neoaurum VKM Ac-1815D. Proteins placed by automatic annotation (unreviewed entries).

Sub-pathway: UDP-alpha-D-glucuronate from UDP-alpha-D-glucose
Step 1 of 1: UDP-glucose 6-dehydrogenase (EC 1.1.1.22). Genes: D174_13640 (V5XCN3), D174_24330 (V5XI04), D174_24385 (V5XIF5)
  UDP-alpha-D-glucose + 2 NAD(+) + H2O = UDP-alpha-D-glucuronate + 2 NADH + 3 H(+) [RHEA:23596]

Pathway: UDP-alpha-D-glucuronate biosynthesis (nucleotide-sugar biosynthesis) in Mycolicibacterium neoaurum VKM Ac-1815D.
